Endocytosis in Brettanomyces bruxellensis
Subsystem of ecModel_batch_improved (Yeast-Species-GEMs, ec_Dekkera_bruxellensis_GEM), a genome-scale metabolic model of Brettanomyces bruxellensis. It holds 24 reactions and 2 genes.

- ATP + 1-phosphatidyl-1D-myo-inositol 4-phosphate (1-16:0, 2-16:1) => ADP + H+ + 1-phosphatidyl-1D-myo-inositol 4,5-bisphosphate (1-16:0, 2-16:1) in the nucleus. PI 4-P 5-kinase (1-16:0, 2-16:1), nucleus (EC 2.7.1.68), encoded by A0A3F2Y4J0_DEKBR.
- ATP + 1-phosphatidyl-1D-myo-inositol 4-phosphate (1-16:1, 2-16:1) => ADP + H+ + 1-phosphatidyl-1D-myo-inositol 4,5-bisphosphate (1-16:1, 2-16:1) in the nucleus. PI 4-P 5-kinase (1-16:1, 2-16:1), nucleus (EC 2.7.1.68), encoded by A0A3F2Y4J0_DEKBR.
- ATP + 1-phosphatidyl-1D-myo-inositol 4-phosphate (1-18:0, 2-16:1) => ADP + H+ + 1-phosphatidyl-1D-myo-inositol 4,5-bisphosphate (1-18:0, 2-16:1) in the nucleus. PI 4-P 5-kinase (1-18:0, 2-16:1), nucleus (EC 2.7.1.68), encoded by A0A3F2Y4J0_DEKBR.
- ATP + 1-phosphatidyl-1D-myo-inositol 4-phosphate (1-18:1, 2-16:1) => ADP + H+ + 1-phosphatidyl-1D-myo-inositol 4,5-bisphosphate (1-18:1, 2-16:1) in the nucleus. PI 4-P 5-kinase (1-18:1, 2-16:1), nucleus (EC 2.7.1.68), encoded by A0A3F2Y4J0_DEKBR.
- ATP + 1-phosphatidyl-1D-myo-inositol 4-phosphate (1-16:0, 2-18:1) => ADP + H+ + 1-phosphatidyl-1D-myo-inositol 4,5-bisphosphate (1-16:0, 2-18:1) in the nucleus. PI 4-P 5-kinase (1-16:0, 2-18:1), nucleus (EC 2.7.1.68), encoded by A0A3F2Y4J0_DEKBR.
- ATP + 1-phosphatidyl-1D-myo-inositol 4-phosphate (1-16:1, 2-18:1) => ADP + H+ + 1-phosphatidyl-1D-myo-inositol 4,5-bisphosphate (1-16:1, 2-18:1) in the nucleus. PI 4-P 5-kinase (1-16:1, 2-18:1), nucleus (EC 2.7.1.68), encoded by A0A3F2Y4J0_DEKBR.
- ATP + 1-phosphatidyl-1D-myo-inositol 4-phosphate (1-18:0, 2-18:1) => ADP + H+ + 1-phosphatidyl-1D-myo-inositol 4,5-bisphosphate (1-18:0, 2-18:1) in the nucleus. PI 4-P 5-kinase (1-18:0, 2-18:1), nucleus (EC 2.7.1.68), encoded by A0A3F2Y4J0_DEKBR.
- ATP + 1-phosphatidyl-1D-myo-inositol 4-phosphate (1-18:1, 2-18:1) => ADP + H+ + 1-phosphatidyl-1D-myo-inositol 4,5-bisphosphate (1-18:1, 2-18:1) in the nucleus. PI 4-P 5-kinase (1-18:1, 2-18:1), nucleus (EC 2.7.1.68), encoded by A0A3F2Y4J0_DEKBR.
- ATP + 1-phosphatidyl-1D-myo-inositol 4-phosphate (1-16:0, 2-16:1) => H+ + ADP + 1-phosphatidyl-1D-myo-inositol 4,5-bisphosphate (1-16:0, 2-16:1) in the cell envelope. PI 4-P 5-kinase (1-16:0, 2-16:1), cell envelope (EC 2.7.1.68), encoded by A0A3F2Y4J0_DEKBR.
- ATP + 1-phosphatidyl-1D-myo-inositol 4-phosphate (1-16:1, 2-16:1) => H+ + ADP + 1-phosphatidyl-1D-myo-inositol 4,5-bisphosphate (1-16:1, 2-16:1) in the cell envelope. PI 4-P 5-kinase (1-16:1, 2-16:1), cell envelope (EC 2.7.1.68), encoded by A0A3F2Y4J0_DEKBR.
- ATP + 1-phosphatidyl-1D-myo-inositol 4-phosphate (1-18:0, 2-16:1) => H+ + ADP + 1-phosphatidyl-1D-myo-inositol 4,5-bisphosphate (1-18:0, 2-16:1) in the cell envelope. PI 4-P 5-kinase (1-18:0, 2-16:1), cell envelope (EC 2.7.1.68), encoded by A0A3F2Y4J0_DEKBR.
- ATP + 1-phosphatidyl-1D-myo-inositol 4-phosphate (1-18:1, 2-16:1) => H+ + ADP + 1-phosphatidyl-1D-myo-inositol 4,5-bisphosphate (1-18:1, 2-16:1) in the cell envelope. PI 4-P 5-kinase (1-18:1, 2-16:1), cell envelope (EC 2.7.1.68), encoded by A0A3F2Y4J0_DEKBR.
- ATP + 1-phosphatidyl-1D-myo-inositol 4-phosphate (1-16:0, 2-18:1) => H+ + ADP + 1-phosphatidyl-1D-myo-inositol 4,5-bisphosphate (1-16:0, 2-18:1) in the cell envelope. PI 4-P 5-kinase (1-16:0, 2-18:1), cell envelope (EC 2.7.1.68), encoded by A0A3F2Y4J0_DEKBR.
- ATP + 1-phosphatidyl-1D-myo-inositol 4-phosphate (1-16:1, 2-18:1) => H+ + ADP + 1-phosphatidyl-1D-myo-inositol 4,5-bisphosphate (1-16:1, 2-18:1) in the cell envelope. PI 4-P 5-kinase (1-16:1, 2-18:1), cell envelope (EC 2.7.1.68), encoded by A0A3F2Y4J0_DEKBR.
- ATP + 1-phosphatidyl-1D-myo-inositol 4-phosphate (1-18:0, 2-18:1) => H+ + ADP + 1-phosphatidyl-1D-myo-inositol 4,5-bisphosphate (1-18:0, 2-18:1) in the cell envelope. PI 4-P 5-kinase (1-18:0, 2-18:1), cell envelope (EC 2.7.1.68), encoded by A0A3F2Y4J0_DEKBR.
- ATP + 1-phosphatidyl-1D-myo-inositol 4-phosphate (1-18:1, 2-18:1) => H+ + ADP + 1-phosphatidyl-1D-myo-inositol 4,5-bisphosphate (1-18:1, 2-18:1) in the cell envelope. PI 4-P 5-kinase (1-18:1, 2-18:1), cell envelope (EC 2.7.1.68), encoded by A0A3F2Y4J0_DEKBR.
- phosphatidylcholine (1-16:0, 2-16:1) + H2O => choline + H+ + phosphatidate (1-16:0, 2-16:1) in the cell envelope. PC phospholipase D (1-16:0, 2-16:1), cell envelope (EC 3.1.4.4), encoded by Dekkera_bruxellensis@Seq_5304.
- H2O + phosphatidylcholine (1-16:1, 2-16:1) => choline + H+ + phosphatidate (1-16:1, 2-16:1) in the cell envelope. PC phospholipase D (1-16:1, 2-16:1), cell envelope (EC 3.1.4.4), encoded by Dekkera_bruxellensis@Seq_5304.
- H2O + phosphatidylcholine (1-18:0, 2-16:1) => choline + H+ + phosphatidate (1-18:0, 2-16:1) in the cell envelope. PC phospholipase D (1-18:0, 2-16:1), cell envelope (EC 3.1.4.4), encoded by Dekkera_bruxellensis@Seq_5304.
- H2O + phosphatidylcholine (1-18:1, 2-16:1) => choline + H+ + phosphatidate (1-18:1, 2-16:1) in the cell envelope. PC phospholipase D (1-18:1, 2-16:1), cell envelope (EC 3.1.4.4), encoded by Dekkera_bruxellensis@Seq_5304.
- H2O + phosphatidylcholine (1-16:0, 2-18:1) => choline + H+ + phosphatidate (1-16:0, 2-18:1) in the cell envelope. PC phospholipase D (1-16:0, 2-18:1), cell envelope (EC 3.1.4.4), encoded by Dekkera_bruxellensis@Seq_5304.
- H2O + phosphatidylcholine (1-16:1, 2-18:1) => choline + H+ + phosphatidate (1-16:1, 2-18:1) in the cell envelope. PC phospholipase D (1-16:1, 2-18:1), cell envelope (EC 3.1.4.4), encoded by Dekkera_bruxellensis@Seq_5304.
- H2O + phosphatidylcholine (1-18:0, 2-18:1) => choline + H+ + phosphatidate (1-18:0, 2-18:1) in the cell envelope. PC phospholipase D (1-18:0, 2-18:1), cell envelope (EC 3.1.4.4), encoded by Dekkera_bruxellensis@Seq_5304.
- H2O + phosphatidylcholine (1-18:1, 2-18:1) => choline + H+ + phosphatidate (1-18:1, 2-18:1) in the cell envelope. PC phospholipase D (1-18:1, 2-18:1), cell envelope (EC 3.1.4.4), encoded by Dekkera_bruxellensis@Seq_5304.